DTTP biosynthesis in Amycolatopsis xylanica

Class: Pyrimidine metabolism. Proteins placed by automatic annotation (unreviewed entries).

Member: thymidylate synthase (EC 2.1.1.45). Genes: thyA (SAMN05421504_101257, A0A1H2SKT6)
  dUMP + (6R)-5,10-methylene-5,6,7,8-tetrahydrofolate = 7,8-dihydrofolate + dTMP [RHEA:12104]
Member: thymidylate synthase (FAD) (EC 2.1.1.148). Genes: thyX (SAMN05421504_104250, A0A1H3GH35)
  dUMP + (6R)-5,10-methylene-5,6,7,8-tetrahydrofolate + NADPH + H(+) = dTMP + (6S)-5,6,7,8-tetrahydrofolate + NADP(+) [RHEA:29043]
